Tricarboxylic acid cycle in Sunxiuqinia elliptica

Class: Carbohydrate metabolism. Proteins placed by automatic annotation (unreviewed entries).

Sub-pathway: (S)-malate from fumarate
Step 1 of 1: fumarate hydratase (EC 4.2.1.2). Genes: fumC (SAMN05216283_101370, A0A1I2BBH3)
  (S)-malate = fumarate + H2O [RHEA:12460]

Sub-pathway: isocitrate from oxaloacetate
Step 2 of 2: aconitate hydratase (EC 4.2.1.3). Genes: SAMN05216283_11624 (A0A1I2LPU4)
  citrate = D-threo-isocitrate [RHEA:10336]

Sub-pathway: succinate from succinyl-CoA (ligase route)
Step 1 of 1: succinate--CoA ligase (ADP-forming) (EC 6.2.1.5); succinate--CoA ligase (GDP-forming) (EC 6.2.1.4). Genes: sucD (SAMN05216283_102410, A0A1I2F8Q1), sucC (SAMN05216283_102409, A0A1I2FA24)
  succinate + ATP + CoA = succinyl-CoA + ADP + phosphate [RHEA:17661]
  GTP + succinate + CoA = succinyl-CoA + GDP + phosphate [RHEA:22120]

Not placed at a step:
Other members. Genes: SAMN05216283_11512 (A0A1I2L830), SAMN05216283_11627 (A0A1I2LL66)
